Gemmobacter-aquarius (paromita98/RECONSTRUCTION-OF-GENOME-SCALE-METABOLIC-MODEL): N10-formyl-tetrahydrofolate biosynthesis
Organism: Paragemmobacter aquarius
15 reactions and 4 genes.

1. 5-Methyltetrahydrofolate:L-homocysteine S-methyltransferase, EC 2.1.1.13
   Homocysteine + 5-Methyltetrahydrofolate -> L-Methionine + Tetrahydrofolate  (cytosol)
   KEGG R00946; MetaNetX MNXR101481

2. 5,6,7,8-Tetrahydrofolate:NAD+ oxidoreductase, EC 1.5.1.3, 1.5.1.4
   NAD + Tetrahydrofolate <-> H+ + NADH + Dihydrofolate  (cytosol)
   KEGG R00936; MetaNetX MNXR97402

3. 5,6,7,8-Tetrahydrofolate:NADP+ oxidoreductase, EC 1.5.1.3, 1.5.1.4
   NADP + Tetrahydrofolate <-> H+ + NADPH + Dihydrofolate  (cytosol)
   KEGG R00939; MetaNetX MNXR97401

4. Dihydrofolate:NAD+ oxidoreductase, EC 1.5.1.3, 1.5.1.4
   NAD + Dihydrofolate <-> H+ + NADH + Folate  (cytosol)
   KEGG R02235; MetaNetX MNXR97399

5. Dihydrofolate:NADP+ oxidoreductase, EC 1.5.1.3, 1.5.1.4
   H+ + NADPH + Folate -> NADP + Dihydrofolate  (cytosol)
   KEGG R02236; MetaNetX MNXR97400

6. 5,6,7,8-tetrahydrofolate:NADP+ oxidoreductase, EC 1.5.1.3, 1.5.1.4
   2 H+ + 2 NADPH + Folate -> 2 NADP + Tetrahydrofolate  (cytosol)
   KEGG R00940; MetaNetX MNXR104810

7. 5,10-Methylenetetrahydrofolate:glycine hydroxymethyltransferase, EC 2.1.2.1
   H2O + Glycine + 5-10-Methylenetetrahydrofolate <-> L-Serine + Tetrahydrofolate  (cytosol)
   Genes: NZ_CP028918_1_2779116_2780372
   KEGG R00945; MetaNetX MNXR100142

8. 5,10-methylenetetrahydromethanopterin:glycine hydroxymethyltransferase, EC 2.1.2.1
   L-Serine + H4MPT -> H2O + Glycine + 5,10-Methylenetetrahydromethanopterin  (cytosol)
   Genes: NZ_CP028918_1_2779116_2780372 Closed in the default model.

9. TMDSf, EC 2.1.1.45
   5-10-Methylenetetrahydrofolate + dUMP + FMNH2 <-> H+ + FMN + Tetrahydrofolate + dTMP  (cytosol)
   Genes: NZ_CP028918_1_767863_768639

10. 5,6,7,8-Tetrahydrofolate:NAD+ oxidoreductase, EC 1.5.1.3, 1.5.1.4
   2 H+ + 2 NADH + Folate -> 2 NAD + Tetrahydrofolate  (cytosol)
   KEGG R00937; MetaNetX MNXR104809

11. 5,10-methylenetetrahydrofolate:NADP+ oxidoreductase, EC 1.5.1.5
   NADP + 5-10-Methylenetetrahydrofolate <-> NADPH + 5-10-Methenyltetrahydrofolate  (cytosol)
   Genes: NZ_CP028918_1_683826_684647 or NZ_CP028918_1_684721_685593
   KEGG R01220; MetaNetX MNXR101749

12. 5,10-Methenyltetrahydrofolate 5-hydrolase(decyclizing), EC 3.5.4.9
   H2O + 5-10-Methenyltetrahydrofolate <-> H+ + 10-Formyltetrahydrofolate  (cytosol)
   Genes: NZ_CP028918_1_683826_684647 or NZ_CP028918_1_684721_685593
   KEGG R01655; MetaNetX MNXR101748

13. 5,10-Methylenetetrahydrofolate:dUMP C-methyltransferase, EC 2.1.1.45
   5-10-Methylenetetrahydrofolate + dUMP -> Dihydrofolate + dTMP  (cytosol)
   Genes: NZ_CP028918_1_767863_768639
   KEGG R02101; MetaNetX MNXR104889

14. 5-Formyltetrahydrofolate cyclo-ligase (ADP-forming), EC 6.3.3.2
   ATP + 5-Formyltetrahydrofolate -> Phosphate + ADP + 5-10-Methenyltetrahydrofolate  (cytosol)
   KEGG R02301; MetaNetX MNXR99668

15. 5-methyltetrahydropteroyltri-L-glutamate:L-selenohomocysteine Se-methyltransferase, EC 2.1.1.13
   5-Methyltetrahydropteroyltri-L-glutamate + Selenohomocysteine <-> Tetrahydropteroyltri-L-glutamate + Selenomethionine  (cytosol)

Genes: NZ_CP028918_1_2779116_2780372, NZ_CP028918_1_683826_684647, NZ_CP028918_1_684721_685593, NZ_CP028918_1_767863_768639